AGORA2 Ralstonia pickettii 52: Valine, leucine, and isoleucine metabolism
Organism: Ralstonia pickettii 52
32 reactions and 45 genes.

reaction | equation | compartment | EC | gene rule | PMID
23DHMPO: (R)-2,3-Dihydroxy-3-methylpentanoate:NADP+ oxidoreductase | (R)-2,3-Dihydroxy-3-methylpentanoate + Nicotinamide adenine dinucleotide phosphate <=> (R)-3-Hydroxy-3-methyl-2-oxopentanoate + proton + Nicotinamide adenine dinucleotide phosphate - reduced | cytosol | 1.1.1.86 | C0Q88_RS15855 | -
2AHBUTI: (S)-2-Aceto-2-hydroxybutanoate isomerase | (S)-2-Aceto-2-hydroxybutanoate <=> (R)-3-Hydroxy-3-methyl-2-oxopentanoate | cytosol | 1.1.1.86, 5.4.99.3 | C0Q88_RS15855 | -
3HBCOAHL: 3-hydroxyisobutyryl-CoA hydrolase | (S)-3-Hydroxyisobutyryl-CoA + Water => 3-hydroxy-2-methylpropanoate + Coenzyme A + proton | cytosol | 3.1.2.4 | C0Q88_RS13085 | -
HIBD: 3 hydroxyisobutyrate dehydrogenase | 3-hydroxy-2-methylpropanoate + Nicotinamide adenine dinucleotide => 2-methyl-3-oxopropanoate + proton + Nicotinamide adenine dinucleotide - reduced | cytosol | 1.1.1.31 | C0Q88_RS13075 or (C0Q88_RS15535 or C0Q88_RS04475 or C0Q88_RS11280 or C0Q88_RS21625) | -
MMSAD1: methylmalonate-semialdehyde dehydrogenase | 2-methyl-3-oxopropanoate + Coenzyme A + Nicotinamide adenine dinucleotide => Carbon dioxide + Nicotinamide adenine dinucleotide - reduced + Propanoyl-CoA | cytosol | 1.2.1.27 | C0Q88_RS15220 or C0Q88_RS13070 | -
ACOADH2: acyl-CoA dehydrogenase (Isobutiryl-CoA) | 2 isobutyryl-CoA(4-) + O2 => 2 2-Methylprop-2-enoyl-CoA + 2 Water | cytosol | 1.3.8.1 | C0Q88_RS08665 or C0Q88_RS03270 or C0Q88_RS03370 or C0Q88_RS11840 or C0Q88_RS04825 or C0Q88_RS03405 or C0Q88_RS13060 | -
DHAD1: dihydroxy-acid dehydratase (2,3-dihydroxy-3-methylbutanoate) | (R)-2,3-Dihydroxy-3-methylbutanoate => 3-methyl-2-oxobutanoate + Water | cytosol | 4.2.1.9 | C0Q88_RS17420 or C0Q88_RS17315 | -
3MOBS: 3-methyl-2-oxobutanoate synthase | 3-Carboxy-3-hydroxy-4-methylpentanoate + Coenzyme A + proton <=> 3-methyl-2-oxobutanoate + Acetyl-CoA + Water | cytosol | 2.3.3.13, 4.1.3.12 | C0Q88_RS15840 or C0Q88_RS10265 | -
VALTA: Valine Transaminase | 2-Oxoglutarate + L-valine <=> 3-methyl-2-oxobutanoate + L-glutamate | cytosol | 2.6.1.42, 2.6.1.6 | C0Q88_RS14105 | -
ILETA: Isoleucine Transaminase | 2-Oxoglutarate + L-isoleucine <=> 3-methyl-2-oxopentanoate + L-glutamate | cytosol | 2.6.1.42 | C0Q88_RS14105 | -
OIVD3: 2-oxoisovalerate dehydrogenase (acylating; 3-methyl-2-oxopentanoate) | 3-methyl-2-oxopentanoate + Coenzyme A + Nicotinamide adenine dinucleotide => 2-methylbutanoyl-CoA(4-) + Carbon dioxide + Nicotinamide adenine dinucleotide - reduced | cytosol | 1.2.1.25 | - | -
ACOAD20: (S)-2-methylbutanoyl-CoA:oxygen 2,3-oxidoreductase | 2 2-methylbutanoyl-CoA(4-) + O2 => 2 2-methylcrotonoyl-CoA(4-) + 2 Water | cytosol | 1.3.8.1 | C0Q88_RS11270 or (C0Q88_RS11840 or C0Q88_RS04825 or C0Q88_RS13060 or C0Q88_RS03405 or C0Q88_RS08665 or C0Q88_RS03370 or C0Q88_RS03270) | -
LEUTA: Leucine Transaminase | 2-Oxoglutarate + L-leucine <=> 4-methyl-2-oxopentanoate + L-glutamate | cytosol | 2.6.1.42, 2.6.1.6, 2.6.1.67 | C0Q88_RS14105 | -
OIVD1r: 2-oxoisovalerate dehydrogenase (acylating; 4-methyl-2-oxopentaoate) | 4-methyl-2-oxopentanoate + Coenzyme A + Nicotinamide adenine dinucleotide <=> Carbon dioxide + Isovaleryl-CoA + Nicotinamide adenine dinucleotide - reduced | cytosol | 1.2.1.25 | - | -
ACOAD8: 3-Methylbutanoyl-CoA:(acceptor) 2,3-oxidoreductase | Flavin adenine dinucleotide oxidized + Isovaleryl-CoA <=> 3-methylbut-2-enoyl-CoA(4-) + Flavin adenine dinucleotide reduced | cytosol | 1.3.8.4 | C0Q88_RS03405 or C0Q88_RS03370 or C0Q88_RS15585 | -
MCCCr: Methylcrotonyl-CoA carboxylase | 3-methylbut-2-enoyl-CoA(4-) + ATP + Bicarbonate <=> trans-3-methylglutaconyl-CoA(5-) + ADP + proton + hydrogenphosphate | cytosol | 6.4.1.4 | (C0Q88_RS03330 or C0Q88_RS03290) or (C0Q88_RS03355 and unknown gene) | -
MGCOAH: (S)-3-Hydroxy-3-methylglutaryl-CoA hydro-lyase | Hydroxymethylglutaryl-CoA <=> trans-3-methylglutaconyl-CoA(5-) + Water | cytosol | 4.2.1.18 | C0Q88_RS03345 | -
DHAD2: Dihydroxy-acid dehydratase (2,3-dihydroxy-3-methylpentanoate) | (R)-2,3-Dihydroxy-3-methylpentanoate => 3-methyl-2-oxopentanoate + Water | cytosol | 4.2.1.9 | C0Q88_RS17420 or C0Q88_RS17315 | -
IPMDr: 3-isopropylmalate dehydrogenase (EC 1.1.1.85) | 3-Carboxy-2-hydroxy-4-methylpentanoate + Nicotinamide adenine dinucleotide <=> 3-Carboxy-4-methyl-2-oxopentanoate + proton + Nicotinamide adenine dinucleotide - reduced | cytosol | 1.1.1.85 | C0Q88_RS24570 | -
OMCDC: 2-Oxo-4-methyl-3-carboxypentanoate decarboxylation | 3-Carboxy-4-methyl-2-oxopentanoate + proton => 4-methyl-2-oxopentanoate + Carbon dioxide | cytosol | 1.1.1.85 | - | -
IPPMIa: 3-isopropylmalate dehydratase | 3-Carboxy-2-hydroxy-4-methylpentanoate <=> 2-Isopropylmaleate + Water | cytosol | 4.2.1.33 | (C0Q88_RS08030 or C0Q88_RS24565) or (C0Q88_RS08025 or C0Q88_RS24560) or ((C0Q88_RS24560 or C0Q88_RS08025) and (C0Q88_RS08030 or C0Q88_RS24565)) | -
IPPMIb: 2-isopropylmalate hydratase | 2-Isopropylmaleate + Water <=> 3-Carboxy-3-hydroxy-4-methylpentanoate | cytosol | 4.2.1.33 | (C0Q88_RS08030 or C0Q88_RS24565) or (C0Q88_RS08025 or C0Q88_RS24560) or ((C0Q88_RS08030 or C0Q88_RS24565) and (C0Q88_RS08025 or C0Q88_RS24560)) | -
KARA1: ketol-acid reductoisomerase (2,3-dihydroxy-3-methylbutanoate) | (R)-2,3-Dihydroxy-3-methylbutanoate + Nicotinamide adenine dinucleotide phosphate <=> (S)-2-Acetolactate + proton + Nicotinamide adenine dinucleotide phosphate - reduced | cytosol | 1.1.1.86 | C0Q88_RS15855 | -
ACLS_b: 2-Acetolactate pyruvate-lyase (carboxylating) | (S)-2-Acetolactate + Thiamine diphosphate <=> Hydroxy ethyl Thiamin diphosphate + Pyruvate | cytosol | 2.2.1.6 | C0Q88_RS15860 and C0Q88_RS15865 | -
ACHBPL: (S)-2-Aceto-2-hydroxybutanoate pyruvate-lyase (carboxylating) | 2-Oxobutanoate + Hydroxy ethyl Thiamin diphosphate <=> (S)-2-Aceto-2-hydroxybutanoate + Thiamine diphosphate | cytosol | 2.2.1.6 | C0Q88_RS15865 and C0Q88_RS15860 | -
ACLS_a: pyruvatethiamin diphosphate acetaldehydetransferase | proton + Pyruvate + Thiamine diphosphate => Carbon dioxide + Hydroxy ethyl Thiamin diphosphate | cytosol | 2.2.1.6 | (C0Q88_RS15865 and C0Q88_RS15860) or (C0Q88_RS22320 or C0Q88_RS25125) | -
LPAMS: Lipoamide synthase | S-Acetyldihydrolipoamide + Thiamine diphosphate => Hydroxy ethyl Thiamin diphosphate + lipoamide | cytosol | 1.2.4.1 | C0Q88_RS25125 or C0Q88_RS22320 | -
ALACI: (S)-2-Acetolactate isomerase | (S)-2-Acetolactate <=> 2-Oxo-3-hydroxyisovalerate | cytosol | 5.4.99.3, 1.1.1.86 | C0Q88_RS15855 | -
KARA3: ketol-acid reductoisomerase (2,3-dihydroxy-3-methylbutanoate) | (R)-2,3-Dihydroxy-3-methylbutanoate + Nicotinamide adenine dinucleotide phosphate <=> 2-Oxo-3-hydroxyisovalerate + proton + Nicotinamide adenine dinucleotide phosphate - reduced | cytosol | 1.1.1.86 | C0Q88_RS15855 | -
MACCOAT: 2-Methylacetyl-CoA thiolase | 2-methylacetoacetyl-CoA(4-) + Coenzyme A => Acetyl-CoA + Propanoyl-CoA | cytosol | 2.3.1.16 | C0Q88_RS04810 or C0Q88_RS04480 or C0Q88_RS22150 or C0Q88_RS22125 or C0Q88_RS21615 or C0Q88_RS03380 or C0Q88_RS11275 | -
MMSAD3: methylmalonate-semialdehyde dehydrogenase (malonic semialdehyde) | Coenzyme A + 3-oxopropanoate + Nicotinamide adenine dinucleotide => Acetyl-CoA + Carbon dioxide + Nicotinamide adenine dinucleotide - reduced | cytosol | 1.2.1.27 | C0Q88_RS15220 or C0Q88_RS13070 | -
OCOAT1: 3-oxoacid CoA-transferase (Succinyl-CoA: acetoacetate) | Acetoacetate + Succinyl-CoA => Acetoacetyl-CoA + Succinate | cytosol | 2.8.3.5 | C0Q88_RS22505 or C0Q88_RS22510 | -